Organism: Burkholderia territorii. Proteins placed by automatic annotation (unreviewed entries).

Sub-pathway: (S)-allantoin from urate
Step 3 of 3: 2-oxo-4-hydroxy-4-carboxy-5-ureidoimidazoline decarboxylase (EC 4.1.1.97). Genes: WT27_03005 (A0A106EF92)
  5-hydroxy-2-oxo-4-ureido-2,5-dihydro-1H-imidazole-5-carboxylate + H(+) = (S)-allantoin + CO2 [RHEA:26301]

Not placed at a step:
Other members. Genes: WT27_19475 (A0A105UX83), WT27_00030 (A0A105VEY0), WT27_30590 (A0A105VPL6), WT27_30965 (A0A105VQ15), WT27_01450 (A0A106DDK4), WT27_00390 (A0A106DDZ4), WT27_30565 (A0A106EBN7), WT27_21140 (A0A106ELS1), WT27_27960 (A0A107HWA2), WT27_15705 (A0A119DQG0), WT27_30585 (A0A119DRZ6), WT27_05735 (A0A119QR40)

Pathway: urate degradation (purine metabolism) in Burkholderia territorii.
